RNA biosynthesis > transcriptional regulation > transcription factor (LIM)
Glycine max, MapMan bin assignment (PLAZA 5.0)

Identifier: 15.5.39
Parent bin: RNA biosynthesis > transcriptional regulation

Genes assigned to this bin (18):
LOC100807765, LOC100805084, LOC100786139, LOC100809121, LOC100818168, LOC100306027, LOC100809605, LOC100305720, LOC100500444, LOC100305845, LOC100527547, LOC100499865, LOC100500501, LOC100499947, LOC100800234, LOC100792627, LOC100779513, LOC100499957
